Threonine catabolism

Organism: Canis familiaris
Source: Reactome R-CFA-8849175; GO: L-threonine catabolic process (GO:0006567)

Inferred computationally, by protein orthology, from the curated human pathway; names of forms and residue numbers follow that pathway's proteins.

References, PMID: 3536927, 10780944, 728468, 6414460, 12361482

Parent pathway: Amino acid and derivative metabolism

Steps (the source gives no order):

Step 1: L-threonine => 2-oxobutanoate + NH4(+)
L-Thr → NH4+ + 2OBUTA
Takes place in: cytosol
Enzyme or catalyst: PXLP-SDS dimers, threonine deaminase activity (EC 4.3.1.19)
Where:
  L-Thr = L-threonine zwitterion
  2OBUTA = 2-oxobutanoate
  PXLP-SDS dimers = any of PXLP-K41-SDS dimer, PXLP-K48-SDSL dimer
  PXLP-K41-SDS dimer = complex of 2 PXLP-K41-SDS
  PXLP-K41-SDS: with N6-pyridoxal phosphate-L-lysine at 41
  PXLP-K48-SDSL dimer = complex of 2 PXLP-K48-SDSL
  PXLP-K48-SDSL: with N6-pyridoxal phosphate-L-lysine at 48
References, PMID: 18342636, 15689518

Step 2: HRSP12 deaminates 2-iminobutanoate to 2OBUTA
2-iminobutanoate + H2O → NH4+ + 2OBUTA
Takes place in: cytosol
Enzyme or catalyst: RIDA, 2-iminobutanoate deaminase activity
Where:
  2-iminobutanoate = 2-iminobutanoic acid zwitterion
References, PMID: 25620221, 22094463, 25975565, 23386433, 20306345

Members (3): RIDA, SDS, SDSL